One subsystem of AGORA2 Clostridiales incertae sedis nov ERR2221367, a genome-scale metabolic model of Clostridiales incertae sedis nov ERR2221367, version 2.01: 10 reactions and 11 genes.

- Allantoin + H2O → allantoate + H+ in the cytosol. allantoinase (EC 3.5.2.5), encoded by Clostridiales_incertae_sedis_nov_ERR2221367.RAST.CDS.1288 or Clostridiales_incertae_sedis_nov_ERR2221367.RAST.CDS.1629.
- H2O + IMP → Inosine + phosphate in the cytosol. 5-Nucleotidase (IMP) (EC 3.1.3.5, 3.1.3.99), encoded by Clostridiales_incertae_sedis_nov_ERR2221367.RAST.CDS.1973 or (Clostridiales_incertae_sedis_nov_ERR2221367.RAST.CDS.2278 or Clostridiales_incertae_sedis_nov_ERR2221367.RAST.CDS.518).
- Inosine + phosphate ⇌ Hypoxanthine + alpha-D-Ribose 1-phosphate in the cytosol. Purine-Nucleoside Phosphorylase (Inosine) (EC 2.4.2.1, 2.4.2.15), encoded by Clostridiales_incertae_sedis_nov_ERR2221367.RAST.CDS.851 or Clostridiales_incertae_sedis_nov_ERR2221367.RAST.CDS.2949.
- Deoxyinosine + phosphate ⇌ 2-Deoxy-D-ribose 1-phosphate + Hypoxanthine in the cytosol. Purine-Nucleoside Phosphorylase (Deoxyinosine) (EC 2.4.2.1, 2.4.2.4), encoded by Clostridiales_incertae_sedis_nov_ERR2221367.RAST.CDS.851 or Clostridiales_incertae_sedis_nov_ERR2221367.RAST.CDS.2949.
- 2-deoxyadenosine + phosphate ⇌ 2-Deoxy-D-ribose 1-phosphate + Adenine in the cytosol. Purine-Nucleoside Phosphorylase (Deoxyadenosine) (EC 2.4.2.1), encoded by Clostridiales_incertae_sedis_nov_ERR2221367.RAST.CDS.2949 or Clostridiales_incertae_sedis_nov_ERR2221367.RAST.CDS.851.
- Deoxyguanosine + phosphate ⇌ 2-Deoxy-D-ribose 1-phosphate + Guanine in the cytosol. Purine-Nucleoside Phosphorylase (Deoxyguanosine) (EC 2.4.2.1, 2.4.2.4), encoded by Clostridiales_incertae_sedis_nov_ERR2221367.RAST.CDS.2949 or Clostridiales_incertae_sedis_nov_ERR2221367.RAST.CDS.851.
- Guanosine + phosphate ⇌ Guanine + alpha-D-Ribose 1-phosphate in the cytosol. Purine-Nucleoside Phosphorylase (Guanosine) (EC 2.4.2.1, 2.4.2.15), encoded by Clostridiales_incertae_sedis_nov_ERR2221367.RAST.CDS.851 or Clostridiales_incertae_sedis_nov_ERR2221367.RAST.CDS.2949.
- 5-Phospho-alpha-D-ribose 1-diphosphate + Xanthine → Diphosphate + Xanthosine 5-phosphate in the cytosol. xanthine phosphoribosyltransferase (EC 2.4.2.22, 2.4.2.8), encoded by Clostridiales_incertae_sedis_nov_ERR2221367.RAST.CDS.405.
- GTP + H2O → GMP + H+ + Diphosphate in the cytosol. Guanosine 5-Triphosphate Pyrophosphohydrolase (EC 3.6.1.19), encoded by Clostridiales_incertae_sedis_nov_ERR2221367.RAST.CDS.272.
- H2O + NAD+ + Xanthine → H+ + NADH + Urate in the cytosol. Xanthine:NAD+ Oxidoreductase (EC 1.17.1.4), encoded by Clostridiales_incertae_sedis_nov_ERR2221367.RAST.CDS.2400 and Clostridiales_incertae_sedis_nov_ERR2221367.RAST.CDS.2402.

Subsystem: Purine catabolism